Halobacillus_sp_CORRECTED (javiersolerasanchez/TFG_MicrobialCommunity): Glycine, serine and threonine metabolism
Organism: Halobacillus sp. BAB-2008
26 reactions and 30 genes.
The model file names no subsystems; reactions are grouped by the subsystem or pathway that their identifiers have in BiGG, VMH, KEGG or MetaCyc, so a group may be only a fragment of its pathway.

1. D-Glycerate:NADP+ 2-oxidoreductase, EC 1.1.1.79, 1.1.1.81
   NADP + Glycerate <=> NADPH + H+ + Hydroxypyruvate  (cytosol_0)
   Genes: fig|1246484.3.peg.1729

2. D-Glycerate:NADP+ 2-oxidoreductase, EC 1.1.1.26, 1.1.1.29, 1.1.1.81
   NAD + Glycerate <=> NADH + H+ + Hydroxypyruvate  (cytosol_0)
   Genes: fig|1246484.3.peg.1729

3. L-Serine:pyruvate aminotransferase, EC 2.6.1.51
   Pyruvate + L-Serine <=> L-Alanine + Hydroxypyruvate  (cytosol_0)
   Genes: fig|1246484.3.peg.1694 and fig|1246484.3.peg.1694

4. choline dehydrogenase, EC 1.1.1.1
   NAD + Choline <=> NADH + H+ + Betaine aldehyde  (cytosol_0)
   Genes: fig|1246484.3.peg.3303

5. p-cumic alcohol:NAD+ oxidoreductase, EC 1.2.1.8
   H2O + NAD + Betaine aldehyde => NADH + 2 H+ + BET  (cytosol_0)
   Genes: fig|1246484.3.peg.3302

6. p-Cumic alcohol:NADP+ oxidoreductase, EC 1.2.1.8
   H2O + NADP + Betaine aldehyde => NADPH + 2 H+ + BET  (cytosol_0)
   Genes: fig|1246484.3.peg.3302

7. L-Homoserine:NADP+ oxidoreductase, EC 1.1.1.3
   NADP + L-Homoserine <=> NADPH + H+ + L-Aspartate4-semialdehyde  (cytosol_0)
   Genes: fig|1246484.3.peg.344 or fig|1246484.3.peg.472

8. L-Aspartate-4-semialdehyde:NADP+ oxidoreductase (phosphorylating), EC 1.2.1.11
   NADPH + 4-Phospho-L-aspartate <=> NADP + Phosphate + L-Aspartate4-semialdehyde  (cytosol_0)
   Genes: fig|1246484.3.peg.3839

9. L-Homoserine:NAD+ oxidoreductase, EC 1.1.1.3
   NAD + L-Homoserine <=> NADH + H+ + L-Aspartate4-semialdehyde  (cytosol_0)
   Genes: fig|1246484.3.peg.344 or fig|1246484.3.peg.472

10. ATP:L-aspartate 4-phosphotransferase, EC 2.7.2.4
   ATP + L-Aspartate + H+ <=> ADP + 4-Phospho-L-aspartate  (cytosol_0)
   Genes: fig|1246484.3.peg.3317 or fig|1246484.3.peg.3840 or fig|1246484.3.peg.2585

11. ATP:L-homoserine O-phosphotransferase, EC 2.7.1.39
   ATP + L-Homoserine <=> ADP + O-Phospho-L-homoserine  (cytosol_0)
   Genes: fig|1246484.3.peg.346

12. O-Phospho-L-homoserine phospho-lyase (adding water), EC 4.2.3.1, 4.2.99.2
   H2O + O-Phospho-L-homoserine => Phosphate + H+ + L-Threonine  (cytosol_0)
   Genes: fig|1246484.3.peg.1845 or fig|1246484.3.peg.345

13. L-Threonine:NAD+ oxidoreductase, EC 1.1.1.103
   NAD + L-Threonine <=> NADH + H+ + L-2-Amino-acetoacetate  (cytosol_0)
   Genes: fig|1246484.3.peg.3865

14. Succinyl-CoA:glycine C-succinyl-transferase(decarboxylating), EC 2.3.1.29
   Acetyl-CoA + Glycine <=> CoA + L-2-Amino-acetoacetate  (cytosol_0)
   Genes: fig|1246484.3.peg.3866

15. L-threonine ammonia-lyase, EC 4.3.1.19
   L-Threonine => NH3 + 2-Oxobutyrate  (cytosol_0)
   Genes: fig|1246484.3.peg.2109

16. L-Cystathionine Lysteine-lyase (deaminating), EC 4.4.1.1
   H2O + Cystathionine => NH3 + L-Cysteine + 2-Oxobutyrate  (cytosol_0)
   Genes: fig|1246484.3.peg.211

17. ATP:(R)-glycerate 3-phosphotransferase, EC 2.7.1.31
   ATP + Glycerate <=> ADP + 3-Phosphoglycerate  (cytosol_0)
   Genes: fig|1246484.3.peg.2667

18. 3-Phospho-D-glycerate:NAD+ 2-oxidoreductase, EC 1.1.1.95
   NAD + 3-Phosphoglycerate <=> NADH + H+ + 3-Phosphonooxypyruvate  (cytosol_0)
   Genes: fig|1246484.3.peg.2170 or fig|1246484.3.peg.178

19. Reaction Added from: gene association: original name:Aminoacetic acid:oxygen oxidoreductase (deaminating) added from:Halobacillus_sp__BAB-2008_SEED_model, EC 1.4.3.19, 1.4.3.2, 1.4.3.3
   H2O + O2 + Glycine <=> NH3 + H2O2 + Glyoxalate  (cytosol_0)

20. L-O-Phosphoserine phosphohydrolase, EC 3.1.3.3
   H2O + phosphoserine => Phosphate + L-Serine + H+  (cytosol_0)
   Genes: fig|1246484.3.peg.361

21. L-serine ammonia-lyase, EC 4.2.1.13, 4.3.1.17, 4.3.1.19
   L-Serine => NH3 + Pyruvate  (cytosol_0)
   Genes: fig|1246484.3.peg.2424 and fig|1246484.3.peg.2425

22. L-Serine hydro-lyase (adding indoleglycerol-phosphate), EC 4.2.1.20
   L-Serine + Indoleglycerol phosphate => H2O + L-Tryptophan + Glyceraldehyde3-phosphate  (cytosol_0)
   Genes: fig|1246484.3.peg.230 and fig|1246484.3.peg.231

23. 5,10-Methylenetetrahydrofolate:glycine hydroxymethyltransferase, EC 2.1.2.1
   H2O + Glycine + 5-10-Methylenetetrahydrofolate <=> L-Serine + Tetrahydrofolate  (cytosol_0)
   Genes: fig|1246484.3.peg.81

24. S-aminomethyldihydrolipoylprotein:(6S)-tetrahydrofolate, EC 2.1.2.10
   Tetrahydrofolate + S-Aminomethyldihydrolipoylprotein => NH3 + 5-10-Methylenetetrahydrofolate + Dihydrolipolprotein  (cytosol_0)
   Genes: fig|1246484.3.peg.1762 and fig|1246484.3.peg.2359

25. dihydrolipoylprotein:NAD+ oxidoreductase, EC 1.8.1.4
   NAD + Dihydrolipolprotein <=> NADH + H+ + Lipoylprotein  (cytosol_0)
   Genes: fig|1246484.3.peg.1762 and fig|1246484.3.peg.2360 and fig|1246484.3.peg.2361

26. glycine:lipoylprotein oxidoreductase (decarboxylating and, EC 1.4.4.2
   Glycine + H+ + Lipoylprotein => CO2 + S-Aminomethyldihydrolipoylprotein  (cytosol_0)
   Genes: fig|1246484.3.peg.2360

Genes: fig|1246484.3.peg.1729, fig|1246484.3.peg.2424, fig|1246484.3.peg.2425, fig|1246484.3.peg.1762, fig|1246484.3.peg.2360, fig|1246484.3.peg.2361, fig|1246484.3.peg.3303, fig|1246484.3.peg.3302, fig|1246484.3.peg.344, fig|1246484.3.peg.472, fig|1246484.3.peg.1694, fig|1246484.3.peg.3865, fig|1246484.3.peg.3317, fig|1246484.3.peg.3840, fig|1246484.3.peg.2585, fig|1246484.3.peg.346, fig|1246484.3.peg.211, fig|1246484.3.peg.3839, fig|1246484.3.peg.230, fig|1246484.3.peg.231, fig|1246484.3.peg.1845, fig|1246484.3.peg.345, fig|1246484.3.peg.2667, fig|1246484.3.peg.2359, fig|1246484.3.peg.2109, fig|1246484.3.peg.361, fig|1246484.3.peg.2170, fig|1246484.3.peg.178, fig|1246484.3.peg.3866, fig|1246484.3.peg.81